Pathway: Glycolysis / Gluconeogenesis - Legionella adelaidensis
KEGG pathway ladl00010
Organism: Legionella adelaidensis (Prokaryotes > Bacteria > other Gammaproteobacteria > Legionella)
Genes are placed on KEGG's reference pathway by orthology. The organism may not use every step.
Class: Metabolism > Carbohydrate metabolism

Pyruvate oxidation, pyruvate => acetyl-CoA (module M00307, complete in this genome)
(1) Pyruvate + Thiamin diphosphate => 2-(alpha-Hydroxyethyl)thiamine diphosphate. Pyruvate + Thiamin diphosphate <=> 2-(alpha-Hydroxyethyl)thiamine diphosphate + CO2 (R00014, EC 1.2.4.1). Catalysed by pyruvate dehydrogenase E1 component: aceE (NCTC12735_01284).
(2) 2-(alpha-Hydroxyethyl)thiamine diphosphate + Enzyme N6-(lipoyl)lysine <=> [Dihydrolipoyllysine-residue acetyltransferase] S-acetyldihydrolipoyllysine + Thiamin diphosphate (R03270, EC 1.2.4.1). Catalysed by pyruvate dehydrogenase E1 component: aceE.
(3) [Dihydrolipoyllysine-residue acetyltransferase] S-acetyldihydrolipoyllysine <=> Acetyl-CoA + Enzyme N6-(dihydrolipoyl)lysine. Acetyl-CoA + Enzyme N6-(dihydrolipoyl)lysine <=> CoA + [Dihydrolipoyllysine-residue acetyltransferase] S-acetyldihydrolipoyllysine (R02569, EC 2.3.1.12). Catalysed by pyruvate dehydrogenase E2 component (dihydrolipoyllysine-residue acetyltransferase): aceF (NCTC12735_01283).
* Alternative to steps 1-3: Pyruvate => Acetyl-CoA. Pyruvate + CoA + NAD+ <=> Acetyl-CoA + CO2 + NADH + H+ (R00209, EC 1.2.1.104). Catalysed by pyruvate dehydrogenase E1 component: aceE; dihydrolipoyl dehydrogenase: lpd (NCTC12735_01282); pyruvate dehydrogenase E2 component (dihydrolipoyllysine-residue acetyltransferase): aceF.
(4) Enzyme N6-(dihydrolipoyl)lysine <=> Enzyme N6-(lipoyl)lysine. Enzyme N6-(dihydrolipoyl)lysine + NAD+ <=> Enzyme N6-(lipoyl)lysine + NADH + H+ (R07618, EC 1.8.1.4). Catalysed by dihydrolipoyl dehydrogenase: lpd.

Glycolysis (Embden-Meyerhof pathway), glucose => pyruvate (module M00001, partly present)
(1) alpha-D-Glucose => alpha-D-Glucose 6-phosphate. Reaction R01786 or R02189 or R09085. No gene is listed for this step.
(2) alpha-D-Glucose 6-phosphate <=> D-Fructose 6-phosphate (R13199, EC 5.3.1.9). Catalysed by glucose-6-phosphate isomerase: pgi (NCTC12735_01358).
(3) D-Fructose 6-phosphate => D-Fructose 1,6-bisphosphate. ATP + D-Fructose 6-phosphate <=> ADP + D-Fructose 1,6-bisphosphate (R00756, EC 2.7.1.11). Catalysed by ATP-dependent phosphofructokinase / diphosphate-dependent phosphofructokinase: pfp (NCTC12735_00313).
(4) D-Fructose 1,6-bisphosphate <=> Glycerone phosphate + D-Glyceraldehyde 3-phosphate (R01068, EC 4.1.2.13). Catalysed by fructose-bisphosphate aldolase, class I: fda (NCTC12735_00423).
(5) Glycerone phosphate <=> D-Glyceraldehyde 3-phosphate. D-Glyceraldehyde 3-phosphate <=> Glycerone phosphate (R01015, EC 5.3.1.1). Catalysed by triosephosphate isomerase (TIM): tpi (NCTC12735_01584).
(6) D-Glyceraldehyde 3-phosphate <=> 3-Phospho-D-glyceroyl phosphate. D-Glyceraldehyde 3-phosphate + Orthophosphate + NAD+ <=> 3-Phospho-D-glyceroyl phosphate + NADH + H+ (R01061, EC 1.2.1.12). Catalysed by glyceraldehyde 3-phosphate dehydrogenase (phosphorylating): gap (NCTC12735_01796).
(7) 3-Phospho-D-glyceroyl phosphate <=> 3-Phospho-D-glycerate. ATP + 3-Phospho-D-glycerate <=> ADP + 3-Phospho-D-glyceroyl phosphate (R01512, EC 2.7.2.3). Catalysed by phosphoglycerate kinase: pgk (NCTC12735_01795).
(8) 3-Phospho-D-glycerate <=> 2-Phospho-D-glycerate. Reaction R01518. No gene is listed for this step.
(9) 2-Phospho-D-glycerate <=> Phosphoenolpyruvate. 2-Phospho-D-glycerate <=> Phosphoenolpyruvate + H2O (R00658, EC 4.2.1.11). Catalysed by enolase 1/2/3: eno (NCTC12735_01505).
(10) Phosphoenolpyruvate => Pyruvate. ATP + Pyruvate <=> ADP + Phosphoenolpyruvate (R00200, EC 2.7.1.40). Catalysed by pyruvate kinase: pykF (NCTC12735_01794).

Further reactions
* alpha-D-Glucose 6-phosphate <=> beta-D-Glucose 6-phosphate (R02739, EC 5.3.1.9). Catalysed by glucose-6-phosphate isomerase: pgi.
* alpha-D-Glucose 6-phosphate <=> beta-D-Fructose 6-phosphate (R02740, EC 5.3.1.9). Catalysed by glucose-6-phosphate isomerase: pgi.
* D-Fructose 6-phosphate <=> D-Fructose 1,6-bisphosphate. Diphosphate + D-Fructose 6-phosphate <=> Orthophosphate + D-Fructose 1,6-bisphosphate (R00764, EC 2.7.1.90). Catalysed by ATP-dependent phosphofructokinase / diphosphate-dependent phosphofructokinase: pfp.
* Pyruvate <=> Phosphoenolpyruvate. ATP + Pyruvate + H2O <=> AMP + Phosphoenolpyruvate + Orthophosphate (R00199, EC 2.7.9.2). Catalysed by pyruvate, water dikinase: ppsA (NCTC12735_01401).
* Acetate => Acetyl-CoA. ATP + Acetate + CoA <=> AMP + Diphosphate + Acetyl-CoA (R00235, EC 6.2.1.1). Catalysed by acetyl-CoA synthetase: acsB (NCTC12735_01146).
* Ethanol <=> Acetaldehyde. Ethanol + NAD+ <=> Acetaldehyde + NADH + H+ (R00754, EC 1.1.1.1). Catalysed by alcohol dehydrogenase, propanol-preferring: NCTC12735_01074.
* D-Glucose 1-phosphate <=> alpha-D-Glucose 6-phosphate (R00959, EC 5.4.2.2). Catalysed by phosphomannomutase / phosphoglucomutase: algC (NCTC12735_00516).

Modules complete in this genome
* Pyruvate oxidation, pyruvate => acetyl-CoA (M00307)
